Pathway: O-Antigen nucleotide sugar biosynthesis - Paracoccus liaowanqingii
KEGG pathway plia00541
Organism: Paracoccus liaowanqingii (Prokaryotes > Bacteria > Alphaproteobacteria > Paracoccus)
The steps and any description are KEGG's general ones. This genome's genes are matched to them by orthology.
Only part of this genome's gene assignments is listed here.
Class: Metabolism > Glycan biosynthesis and metabolism

[CMP-KDO biosynthesis, ribulose-5P => CMP-KDO (module M00063, partly present)]
1. D-Ribulose 5-phosphate <=> D-Arabinose 5-phosphate. D-Arabinose 5-phosphate <=> D-Ribulose 5-phosphate (R01530, EC 5.3.1.13). Catalysed by arabinose-5-phosphate isomerase: E4191_10400, E4191_14310.
2. D-Arabinose 5-phosphate => 3-Deoxy-D-manno-octulosonate 8-phosphate. 3-Deoxy-D-manno-octulosonate 8-phosphate + Orthophosphate <=> Phosphoenolpyruvate + D-Arabinose 5-phosphate + H2O (R03254, EC 2.5.1.55). Catalysed by 2-dehydro-3-deoxyphosphooctonate aldolase (KDO 8-P synthase): E4191_04250, E4191_10380.
3. 3-Deoxy-D-manno-octulosonate 8-phosphate => 3-Deoxy-D-manno-octulosonate. Reaction R03350.
4. 3-Deoxy-D-manno-octulosonate => CMP-3-deoxy-D-manno-octulosonate. CTP + 3-Deoxy-D-manno-octulosonate <=> Diphosphate + CMP-3-deoxy-D-manno-octulosonate (R03351, EC 2.7.7.38). Catalysed by 3-deoxy-manno-octulosonate cytidylyltransferase (CMP-KDO synthetase): E4191_14735.

[dTDP-L-Rha biosynthesis, Glc-1P => dTDP-L-Rha (module M00793, partly present)]
1. D-Glucose 1-phosphate => dTDP-glucose. Reaction R02328.
2. dTDP-glucose => dTDP-4-oxo-6-deoxy-D-glucose. dTDP-glucose <=> dTDP-4-oxo-6-deoxy-D-glucose + H2O (R06513, EC 4.2.1.46). Catalysed by dTDP-glucose 4,6-dehydratase: rfbB (E4191_14785).
3. dTDP-4-oxo-6-deoxy-D-glucose <=> dTDP-4-dehydro-beta-L-rhamnose (R06514, EC 5.1.3.13). Catalysed by dTDP-4-dehydrorhamnose 3,5-epimerase: rfbC (E4191_14790).
4. dTDP-4-dehydro-beta-L-rhamnose => dTDP-L-rhamnose. dTDP-L-rhamnose + NADP+ <=> dTDP-4-dehydro-beta-L-rhamnose + NADPH + H+ (R02777, EC 1.1.1.133). Catalysed by dTDP-4-dehydrorhamnose reductase: rfbD (E4191_14780).

[Further reactions]
- UDP-glucose => UDP-glucuronate. UDP-glucose + H2O + 2 NAD+ <=> UDP-glucuronate + 2 NADH + 2 H+ (R00286, EC 1.1.1.22). Catalysed by UDPglucose 6-dehydrogenase: E4191_16695, E4191_21015.
- CDP-3,6-dideoxy-D-glucose <=> CDP-3,6-dideoxy-D-mannose (R04266, EC 5.1.3.10). Catalysed by CDP-paratose 2-epimerase: E4191_16710.
- D-Mannose 1-phosphate <=> GDP-mannose. GTP + D-Mannose 1-phosphate <=> Diphosphate + GDP-mannose (R00885, EC 2.7.7.13). Catalysed by mannose-1-phosphate guanylyltransferase / mannose-6-phosphate isomerase: E4191_08255, E4191_22180.
- D-Glucose 1-phosphate <=> UDP-glucose. UTP + D-Glucose 1-phosphate <=> Diphosphate + UDP-glucose (R00289, EC 2.7.7.9). Catalysed by UTP--glucose-1-phosphate uridylyltransferase: E4191_14740.
- N-Acetyl-alpha-D-glucosamine 1-phosphate => UDP-N-acetyl-alpha-D-glucosamine. UTP + N-Acetyl-alpha-D-glucosamine 1-phosphate <=> Diphosphate + UDP-N-acetyl-alpha-D-glucosamine (R00416, EC 2.7.7.23). Catalysed by bifunctional UDP-N-acetylglucosamine pyrophosphorylase / glucosamine-1-phosphate N-acetyltransferase: glmU (E4191_11925).
